Organism: Glycine max
Source: MapMan bin assignment (MapMan store resource 533)

Genes assigned to this bin (2):
- LOC100798823 (cyclic nucleotide-gated ion channel 2)
- LOC100810471 (cyclic nucleotide-gated ion channel 2)

MapMan bin: External stimuli response > temperature > sensing and signalling > temperature sensor protein (CNGC2)
Identifier: 26.4.1.1
Parent bin: External stimuli response > temperature > sensing and signalling
